L-lysine biosynthesis via DAP pathway in Pseudomonas mucidolens

Class: Amino-acid biosynthesis. Proteins placed by automatic annotation (unreviewed entries).

Sub-pathway: (S)-tetrahydrodipicolinate from L-aspartate
Step 1 of 4: aspartate kinase (EC 2.7.2.4). Genes: SAMN05216202_0611 (A0A1H2LWV4)
  L-aspartate + ATP = 4-phospho-L-aspartate + ADP [RHEA:23776]
Step 2 of 4: aspartate-semialdehyde dehydrogenase (EC 1.2.1.11). Genes: asd (SAMN05216202_1104, A0A1H2M6A8)
  L-aspartate 4-semialdehyde + phosphate + NADP(+) = 4-phospho-L-aspartate + NADPH + H(+) [RHEA:24284]
Step 3 of 4: 4-hydroxy-tetrahydrodipicolinate synthase (EC 4.3.3.7). Genes: dapA (SAMN05216202_1667, A0A1H2MGD2), dapA (SAMN05216202_3267, A0A1H2N9M3)
  L-aspartate 4-semialdehyde + pyruvate = (2S,4S)-4-hydroxy-2,3,4,5-tetrahydrodipicolinate + H2O + H(+) [RHEA:34171]
Step 4 of 4: 4-hydroxy-tetrahydrodipicolinate reductase (EC 1.17.1.8). Genes: dapB (SAMN05216202_3856, A0A1H2NJ15)
  (S)-2,3,4,5-tetrahydrodipicolinate + NAD(+) + H2O = (2S,4S)-4-hydroxy-2,3,4,5-tetrahydrodipicolinate + NADH + H(+) [RHEA:35323]
  (S)-2,3,4,5-tetrahydrodipicolinate + NADP(+) + H2O = (2S,4S)-4-hydroxy-2,3,4,5-tetrahydrodipicolinate + NADPH + H(+) [RHEA:35331]

Sub-pathway: LL-2,6-diaminopimelate from (S)-tetrahydrodipicolinate (succinylase route)
Step 1 of 3: 2,3,4,5-tetrahydropyridine-2,6-dicarboxylate N-succinyltransferase (EC 2.3.1.117). Genes: dapD (SAMN05216202_3433, A0A1H2NCR5)
  (S)-2,3,4,5-tetrahydrodipicolinate + succinyl-CoA + H2O = (S)-2-succinylamino-6-oxoheptanedioate + CoA [RHEA:17325]
Step 3 of 3: succinyl-diaminopimelate desuccinylase (EC 3.5.1.18). Genes: dapE (SAMN05216202_3438, A0A1H2ND87)
  N-succinyl-(2S,6S)-2,6-diaminopimelate + H2O = (2S,6S)-2,6-diaminopimelate + succinate [RHEA:22608]

Sub-pathway: DL-2,6-diaminopimelate from LL-2,6-diaminopimelate
Step 1 of 1: diaminopimelate epimerase (EC 5.1.1.7). Genes: dapF (SAMN05216202_3896, A0A1H2NJD7), dapF (SAMN05216202_4836, A0A1H2NW14)
  (2S,6S)-2,6-diaminopimelate = meso-2,6-diaminopimelate [RHEA:15393]

Sub-pathway: L-lysine from DL-2,6-diaminopimelate
Step 1 of 1: diaminopimelate decarboxylase (EC 4.1.1.20). Genes: lysA (SAMN05216202_4837, A0A1H2NW37)
  meso-2,6-diaminopimelate + H(+) = L-lysine + CO2 [RHEA:15101]
